Agmatine biosynthesis in Sorghum bicolor

Class: Amine and polyamine biosynthesis. Proteins placed by automatic annotation (unreviewed entries).

Sub-pathway: agmatine from L-arginine
Step 1 of 1: arginine decarboxylase (EC 4.1.1.19). Genes: SORBI_3010G021800 (C5Z3B3)
  L-arginine + H(+) = agmatine + CO2 [RHEA:17641]
